Protein homeostasis > ubiquitin-proteasome system > ubiquitin-fold protein deconjugation > UFM deconjugation
Chlamydomonas reinhardtii, MapMan bin assignment (PLAZA 5.0)

Identifier: 19.2.3.4
Parent bin: Protein homeostasis > ubiquitin-proteasome system > ubiquitin-fold protein deconjugation
Child terms with annotated genes: Protein homeostasis > ubiquitin-proteasome system > ubiquitin-fold protein deconjugation > UFM deconjugation > UFM1-specific protease (1)

Protein homeostasis > ubiquitin-proteasome system > ubiquitin-fold protein deconjugation > UFM deconjugation > UFM1-specific protease (1):
CHLRE_03g197900v5
